L-isoleucine biosynthesis in Pararobbsia silviterrae

Class: Amino-acid biosynthesis. Proteins placed by automatic annotation (unreviewed entries).

Sub-pathway: 2-oxobutanoate from L-threonine
Step 1 of 1: threonine ammonia-lyase (EC 4.3.1.19). Genes: ilvA (D7S86_17800, A0A494XQ29), ilvA (D7S86_02955, A0A494Y889)
  L-threonine = 2-oxobutanoate + NH4(+) [RHEA:22108]

Sub-pathway: L-isoleucine from 2-oxobutanoate
Step 1 of 4: acetolactate synthase (EC 2.2.1.6). Genes: D7S86_05545 (A0A494Y443), ilvN (D7S86_05550, A0A494Y5S5)
  2 pyruvate + H(+) = (2S)-2-acetolactate + CO2 [RHEA:25249]
Step 2 of 4: ketol-acid reductoisomerase (NADP(+)) (EC 1.1.1.86); ketol-acid reductoisomerase [NAD(P)(+)] (EC 1.1.1.383). Genes: ilvC (D7S86_05555, A0A494Y589)
  (2R)-2,3-dihydroxy-3-methylbutanoate + NADP(+) = (2S)-2-acetolactate + NADPH + H(+) [RHEA:22068]
  (2R,3R)-2,3-dihydroxy-3-methylpentanoate + NADP(+) = (S)-2-ethyl-2-hydroxy-3-oxobutanoate + NADPH + H(+) [RHEA:13493]
Step 3 of 4: dihydroxy-acid dehydratase (EC 4.2.1.9). Genes: ilvD (D7S86_24890, A0A494X794), ilvD (D7S86_10215, A0A494Y5B6)
  (2R,3R)-2,3-dihydroxy-3-methylpentanoate = (S)-3-methyl-2-oxopentanoate + H2O [RHEA:27694]
  (2R)-2,3-dihydroxy-3-methylbutanoate = 3-methyl-2-oxobutanoate + H2O [RHEA:24809]
Step 4 of 4: branched-chain-amino-acid transaminase (EC 2.6.1.42). Genes: ilvE (D7S86_03495, A0A494Y8I0)
  L-valine + 2-oxoglutarate = 3-methyl-2-oxobutanoate + L-glutamate [RHEA:24813]
  L-isoleucine + 2-oxoglutarate = (S)-3-methyl-2-oxopentanoate + L-glutamate [RHEA:24801]
  L-leucine + 2-oxoglutarate = 4-methyl-2-oxopentanoate + L-glutamate [RHEA:18321]
